CTP biosynthesis via de novo pathway in Jatrophihabitans endophyticus

Class: Pyrimidine metabolism. Proteins placed by automatic annotation (unreviewed entries).

Sub-pathway: UDP from UMP (UMPK route)
Step 1 of 1: UMP kinase (EC 2.7.4.22). Genes: pyrH (SAMN05443575_0182, A0A1M5CBQ9)
  UMP + ATP = UDP + ADP [RHEA:24400]

Sub-pathway: CTP from UDP
Step 2 of 2: CTP synthase (glutamine hydrolyzing) (EC 6.3.4.2). Genes: pyrG (SAMN05443575_2790, A0A1M5MQZ6)
  UTP + L-glutamine + ATP + H2O = CTP + L-glutamate + ADP + phosphate + 2 H(+) [RHEA:26426]
  UTP + NH4(+) + ATP = CTP + ADP + phosphate + 2 H(+) [RHEA:16597]
  L-glutamine + H2O = L-glutamate + NH4(+) [RHEA:15889]
